D-glycero-D-manno-heptose 7-phosphate biosynthesis in Ancylomarina salipaludis

Class: Carbohydrate biosynthesis. Proteins placed by automatic annotation (unreviewed entries).

Sub-pathway: D-glycero-alpha-D-manno-heptose 7-phosphate and D-glycero-beta-D-manno-heptose 7-phosphate from sedoheptulose 7-phosphate
Step 1 of 1: D-sedoheptulose-7-phosphate isomerase (EC 5.3.1.28). Genes: gmhA (EO244_07845, A0A4Q1JLM2)
  2 D-sedoheptulose 7-phosphate = D-glycero-alpha-D-manno-heptose 7-phosphate + D-glycero-beta-D-manno-heptose 7-phosphate [RHEA:27489]
